Chlorocyclohexane and chlorobenzene degradation - Enterobacter pseudoroggenkampii
KEGG pathway epu00361
Organism: Enterobacter pseudoroggenkampii (Prokaryotes > Bacteria > Enterobacteria > Enterobacter)
Genes are placed on KEGG's reference pathway by orthology. The organism may not use every step.
Class: Metabolism > Xenobiotics biodegradation and metabolism

[Reactions]
- 2,5-Dichloro-carboxymethylenebut-2-en-4-olide => 2,5-Dichloro-4-oxohex-2-enedioate. 2,5-Dichloro-carboxymethylenebut-2-en-4-olide + H2O <=> 2,5-Dichloro-4-oxohex-2-enedioate (R06835, EC 3.1.1.45). Catalysed by carboxymethylenebutenolidase: QVH39_22195.
- Chloroacetic acid => Glycolate. Chloroacetic acid + H2O <=> Glycolate + Hydrochloric acid (R05287, EC 3.8.1.3). Catalysed by haloacetate dehalogenase: QVH39_09955.
- cis-2-Chloro-4-carboxymethylenebut-2-en-1,4-olide => 2-Chloromaleylacetate. cis-2-Chloro-4-carboxymethylenebut-2-en-1,4-olide + H2O <=> 2-Chloromaleylacetate (R05511, EC 3.1.1.45). Catalysed by carboxymethylenebutenolidase: QVH39_22195.
- trans-4-Carboxymethylenebut-2-en-4-olide => 2-Maleylacetate. trans-4-Carboxymethylenebut-2-en-4-olide + H2O <=> 2-Maleylacetate (R06838, EC 3.1.1.45). Catalysed by carboxymethylenebutenolidase: QVH39_22195.
- cis-4-Carboxymethylenebut-2-en-4-olide => 2-Maleylacetate. cis-4-Carboxymethylenebut-2-en-4-olide + H2O <=> 2-Maleylacetate (R03893, EC 3.1.1.45). Catalysed by carboxymethylenebutenolidase: QVH39_22195.
- Protoanemonin => cis-Acetylacrylate. Protoanemonin + H2O <=> cis-Acetylacrylate (R05510, EC 3.1.1.45). Catalysed by carboxymethylenebutenolidase: QVH39_22195.
- 2,3,5-Trichlorodienelactone => 2,3,5-Trichloromaleylacetate. 2,3,5-Trichlorodienelactone + H2O <=> 2,3,5-Trichloromaleylacetate (R09136, EC 3.1.1.45). Catalysed by carboxymethylenebutenolidase: QVH39_22195.
